MapMan bin: Protein biosynthesis > organelle machinery > plastidial ribosome > small ribosomal subunit proteome > component psPSRP3
Species: Tripterygium wilfordii
Database: MapMan bin assignment (PLAZA 5.0)
Identifier: 17.7.2.2.23
Parent bin: Protein biosynthesis > organelle machinery > plastidial ribosome > small ribosomal subunit proteome

Genes assigned to this bin (1):
- TWI74G1467
